Acetyl-CoA biosynthesis in Aspergillus ochraceoroseus

Class: Metabolic intermediate biosynthesis. Proteins placed by automatic annotation (unreviewed entries).

Sub-pathway: acetyl-CoA from acetate
Step 1 of 2: acetate kinase (EC 2.7.2.1). Genes: AOCH_007196 (A0A0F8V1X2)
  acetate + ATP = acetyl phosphate + ADP [RHEA:11352]
